Glutathione biosynthesis in Paracoccus sanguinis

Class: Sulfur metabolism. Proteins placed by automatic annotation (unreviewed entries).

Sub-pathway: glutathione from L-cysteine and L-glutamate
Step 2 of 2: glutathione synthase (EC 6.3.2.3). Genes: gshB (SAMN05444276_101476, A0A1H2RXH6)
  gamma-L-glutamyl-L-cysteine + glycine + ATP = glutathione + ADP + phosphate + H(+) [RHEA:13557]
